# C17h6orf62
Organism: Rattus norvegicus (translated from human by orthology)
Evidence: text mining, prediction, high-throughput screens or automatic expansion of pathway diagrams; not curated as such by hand
Identifier: A0A0G2K3M0

Text-mined or predicted regulation:
- Transcription factors without a cited paper, each regulates transcription of C17h6orf62: A6K2T4, F7EYG9, Irf2 [ReMap, DoRothEA confidence D]; Egr1 [PAZAR, ReMap, DoRothEA confidence D]; Ets1, Foxp1, Hnf4a, Mitf [PAZAR, DoRothEA confidence D]